Organism: Brassica rapa ssp. Pekinensis
Source: ChinesecabbageCyc enzyme list, placed on PMN pathways by enzyme name (computationally predicted pathway/genome database)

Steps:
1. glycerone phosphate + NAD(P)H + H+ => sn-glycerol 3-phosphate + NAD(P)+ (EC 1.1.1.94)
   no enzyme is linked to this step in the database
2. an acyl-[acyl-carrier protein] + sn-glycerol 3-phosphate => a 2-lysophosphatidate + a soluble [acyl-carrier protein] (EC 2.3.1.15)
   enzyme: acyl-acp:sn-glycerol-3-phosphate 1-O-acyltransferase, encoded by BRAA09G002350.3.5C, BRAA09G002990.3.5C, BRAA03G029800.3.5C, BRAA09G034310.3.5C, BRAA04G028200.3.5C, BRAA10G028860.3.5C, BRAA05G007380.3.5C, BRAA09G067910.3.5C, BRAA10G000380.3.5C, BRAA10G001150.3.5C, BRAA05G024130.3.5C, BRAA10G005170.3.5C, BRAA05G036040.3.5C, BRAA05G036550.3.5C, BRAA01G003150.3.5C, BRAA01G040770.3.5C, BRAA01G040800.3.5C, BRAA08G009300.3.5C, BRAA09G000590.3.5C
3. a 2-lysophosphatidate + an acyl-[acyl-carrier protein] => a phosphatidate + a soluble [acyl-carrier protein] (EC 2.3.1.51)
   no enzyme is linked to this step in the database
4. CTP + a phosphatidate + H+ => a CDP-diacylglycerol + diphosphate (EC 2.7.7.41)
   enzyme: CTP:phosphatidate cytidyltransferase, encoded by BRAA03G023710.3.5C, BRAA09G016390.3.5C, BRAA03G064940.3.5C, BRAA04G001870.3.5C, BRAA09G047210.3.5C, BRAA09G051340.3.5C, BRAA09G052240.3.5C, BRAA06G019900.3.5C, BRAA01G013040.3.5C, BRAA01G017580.3.5C

Genes (29): BRAA09G002350.3.5C, BRAA09G002990.3.5C, BRAA03G029800.3.5C, BRAA09G034310.3.5C, BRAA04G028200.3.5C, BRAA10G028860.3.5C, BRAA05G007380.3.5C, BRAA09G067910.3.5C, BRAA10G000380.3.5C, BRAA10G001150.3.5C, BRAA05G024130.3.5C, BRAA10G005170.3.5C, BRAA05G036040.3.5C, BRAA05G036550.3.5C, BRAA01G003150.3.5C, BRAA01G040770.3.5C, BRAA01G040800.3.5C, BRAA08G009300.3.5C, BRAA09G000590.3.5C, BRAA03G023710.3.5C, BRAA09G016390.3.5C, BRAA03G064940.3.5C, BRAA04G001870.3.5C, BRAA09G047210.3.5C, BRAA09G051340.3.5C, BRAA09G052240.3.5C, BRAA06G019900.3.5C, BRAA01G013040.3.5C, BRAA01G017580.3.5C

The pathway described above is: CDP-diacylglycerol biosynthesis II

Identifier: PWY0-1319
Pathway class: CDP-diacylglycerol Biosynthesis
Part of: phosphatidylglycerol biosynthesis I (plastidic)
Linked pathways: glycerone phosphate -> glycolysis I (from glucose 6-phosphate); a CDP-diacylglycerol -> cardiolipin biosynthesis I -> phosphatidylserine and phosphatidylethanolamine biosynthesis I
Evidence in the reference record: experimental

Summary (from the reference record of this pathway):
This pathway occurs in the plastid. It supplies CDP-diacylglycerol for phosphatidylglycerol biosynthesis. Plastid envelop and thylakoid membranes are predominated by glycolipids. Phosphatidylglycerol is the the only phospholipid found in chloroplast thylakoids, and is critical for the structural and functional integrity of the thylakoid membranes. Note that this pathway is different from CDP-diacylglycerol biosynthesis I. For the two acyl transfer reactions, the acyl donors are acyl-ACP, not acyl-CoA. In this pathway, phosphatidylglycerol is assembled de novo from the newly synthesized fatty acids (acyl-ACPs) within the plastid. It is also referred as the prokaryotic pathway. In Arabidopsis, this pathway accounts for about 85% of phosphatidylglycerol in the plastid.
